1,4-dihydroxy-2-naphthoate biosynthesis in Boudabousia marimammalium

Class: Quinol/quinone metabolism. Proteins placed by automatic annotation (unreviewed entries).

Sub-pathway: 1,4-dihydroxy-2-naphthoate from chorismate
Step 2 of 7: 2-succinyl-5-enolpyruvyl-6-hydroxy-3-cyclohexene-1-carboxylic-acid synthase (EC 2.2.1.9). Genes: menD (BM477_05820, A0A1Q5PMU9)
  isochorismate + 2-oxoglutarate + H(+) = 5-enolpyruvoyl-6-hydroxy-2-succinyl-cyclohex-3-ene-1-carboxylate + CO2 [RHEA:25593]
Step 4 of 7: o-succinylbenzoate synthase (EC 4.2.1.113). Genes: menC (BM477_05815, A0A1Q5PMD6)
  (1R,6R)-6-hydroxy-2-succinyl-cyclohexa-2,4-diene-1-carboxylate = 2-succinylbenzoate + H2O [RHEA:10196]
Step 6 of 7: 1,4-dihydroxy-2-naphthoyl-CoA synthase (EC 4.1.3.36). Genes: menB (BM477_05805, A0A1Q5PMG3)
  2-succinylbenzoyl-CoA + H(+) = 1,4-dihydroxy-2-naphthoyl-CoA + H2O [RHEA:26562]
